Organism: Malus domestica
Source: MapMan bin assignment (PLAZA 5.0)

Genes assigned to this bin (2):
- MD14G1057800
- MD12G1057200

MapMan bin: Cell cycle organisation > DNA replication > elongation > DNA polymerase delta complex > component POLD2
Identifier: 13.2.3.2.2
Parent bin: Cell cycle organisation > DNA replication > elongation > DNA polymerase delta complex
